# Galactose metabolism - Trichothermofontia sichuanensis
KEGG pathway tsz00052
Organism: Trichothermofontia sichuanensis (Prokaryotes > Bacteria > Cyanobacteriota > Trichothermofontia)
Projected from a reference pathway through KEGG orthologs, so not all of it need apply to this organism.
Class: Metabolism > Carbohydrate metabolism

Galactose degradation, Leloir pathway, galactose => alpha-D-glucose-1P (module M00632, partly present)
Step 1: D-Galactose => alpha-D-Galactose. Reaction R10619. No gene is listed for this step.
Step 2: alpha-D-Galactose => alpha-D-Galactose 1-phosphate. Reaction R01092. No gene is listed for this step.
Step 3: alpha-D-Galactose 1-phosphate + UDP-glucose <=> UDP-alpha-D-galactose + D-Glucose 1-phosphate. UDP-glucose + alpha-D-Galactose 1-phosphate <=> D-Glucose 1-phosphate + UDP-alpha-D-galactose (R00955, EC 2.7.7.12). Catalysed by UDPglucose--hexose-1-phosphate uridylyltransferase: galT (OOK60_12285).
Step 4: UDP-alpha-D-galactose <=> UDP-glucose. UDP-glucose <=> UDP-alpha-D-galactose (R00291, EC 5.1.3.2). Catalysed by UDP-glucose 4-epimerase: galE (OOK60_16275).

Further reactions
* D-Tagatose 6-phosphate <=> D-Tagatose 1,6-bisphosphate. D-Tagatose 6-phosphate + ATP <=> D-Tagatose 1,6-bisphosphate + ADP (R03236, EC 2.7.1.11). Catalysed by ATP-dependent phosphofructokinase / diphosphate-dependent phosphofructokinase: OOK60_09330.
* alpha-D-Glucose <=> alpha-D-Glucose 6-phosphate. ATP + alpha-D-Glucose <=> ADP + alpha-D-Glucose 6-phosphate (R01786, EC 2.7.1.2). Catalysed by glucokinase: OOK60_08515; glucokinase: OOK60_01715.
* D-Glucose 1-phosphate <=> alpha-D-Glucose 6-phosphate (R00959, EC 5.4.2.2). Catalysed by phosphoglucomutase: OOK60_16820.
